L-histidine degradation into L-glutamate in Chryseobacterium phosphatilyticum

Class: Amino-acid degradation. Proteins placed by automatic annotation (unreviewed entries).

Sub-pathway: N-formimidoyl-L-glutamate from L-histidine
Step 1 of 3: histidine ammonia-lyase (EC 4.3.1.3). Genes: hutH (C1631_021300, A0A316WXR4)
  L-histidine = trans-urocanate + NH4(+) [RHEA:21232]
Step 2 of 3: urocanate hydratase (EC 4.2.1.49). Genes: C1631_005335 (A0A316XDU9)
  4-imidazolone-5-propanoate = trans-urocanate + H2O [RHEA:13101]

Sub-pathway: L-glutamate from N-formimidoyl-L-glutamate (hydrolase route)
Step 1 of 1: formimidoylglutamase (EC 3.5.3.8). Genes: hutG (C1631_008025, A0A316X7Z6)
  N-formimidoyl-L-glutamate + H2O = formamide + L-glutamate [RHEA:22492]
